Organism: Galdieria sulphuraria
Source: MapMan bin assignment (Mercator4 X4, Ensembl Plants 39)

Genes assigned to this bin (1):
- Gasu_28280 (NADH dehydrogenase (ubiquinone) 1 beta subcomplex 7)

MapMan bin: Cellular respiration > oxidative phosphorylation > NADH dehydrogenase complex > non-core components > beta subcomplex > NDUFB7 component
Identifier: 2.4.1.4.2.3
Parent bin: Cellular respiration > oxidative phosphorylation > NADH dehydrogenase complex > non-core components > beta subcomplex
